CTP biosynthesis via de novo pathway in Fusarium pseudograminearum CS3096

Class: Pyrimidine metabolism. Proteins placed by automatic annotation (unreviewed entries).

Sub-pathway: CTP from UDP
Step 2 of 2: CTP synthase (glutamine hydrolyzing) (EC 6.3.4.2). Genes: FPSE_11050 (K3V673)
  UTP + L-glutamine + ATP + H2O = CTP + L-glutamate + ADP + phosphate + 2 H(+) [RHEA:26426]
